lipoate biosynthesis and incorporation I

Organism: Zostera marina
Source: ZmarinaCyc enzyme list, placed on PMN pathways by enzyme name (computationally predicted pathway/genome database)

Identifier: PWY0-501
Pathway class: Lipoate Biosynthesis and Salvage
Linked pathways: an octanoyl-[acp] -> palmitate biosynthesis II (bacteria and plants); an octanoyl-[acp] -> palmitate biosynthesis II (bacteria and plants)
Evidence in the reference record: experimental

Summary (from the reference record of this pathway):
In Arabidopsis, elements of the pathway for lipoate biosynthesis appear to be present in both chloroplasts and mitochondria [PMID 12062419]. Lipoate synthase is found in both of these organelles [PMID 9808738, 12062419]. There is also evidence that octanoyl-ACP is produced in spinach [PMID 1988450] and pea [PMID 10671542].

Reactions in order:
1. an octanoyl-[acp] + a [lipoyl-carrier protein]-L-lysine => a [lipoyl-carrier protein] N6-octanoyl-L-lysine + a soluble [acyl-carrier protein] + H+ (EC 2.3.1.181; RXN0-947)
   enzyme: octanoyl transferase, encoded by Zosma03g30260, Zosma01g00970
2. 2 S-adenosyl-L-methionine + a [lipoyl-carrier protein] N6-octanoyl-L-lysine + an [Fe-S] cluster scaffold protein carrying a [4Fe-4S]+2 cluster + 6 H+ + 2 reduced ferredoxin [iron-sulfur] cluster => a [lipoyl-carrier protein]-N6-[(R)-dihydrolipoyl]-L-lysine + 2 5'-deoxyadenosine + 2 L-methionine + an [Fe-S] cluster scaffold protein + 2 S2- + 4 Fe2+ + 2 oxidized ferredoxin [iron-sulfur] cluster (EC 2.8.1.8; RXN0-949)
   enzyme: lipoyl synthase, encoded by Zosma06g11680, Zosma01g07100

Genes (4): Zosma03g30260, Zosma01g00970, Zosma06g11680, Zosma01g07100
